Organism: Utricularia gibba
Source: MapMan bin assignment (PLAZA 5.0)

Genes assigned to this bin (1):
- unitig_0.g778

MapMan bin: Photosynthesis > photophosphorylation > chlororespiration > NADH dehydrogenase-like (NDH) complex > subcomplex B > component PnsB4/NDF6
Identifier: 1.1.8.1.3.4
Parent bin: Photosynthesis > photophosphorylation > chlororespiration > NADH dehydrogenase-like (NDH) complex > subcomplex B
